Mismatch repair - Candidatus Fermentimicrarchaeum limneticum
KEGG pathway flt03430
Organism: Candidatus Fermentimicrarchaeum limneticum (Prokaryotes > Archaea > Microcaldota > Fermentimicrarchaeum)
Genes are placed on KEGG's reference pathway by orthology. The organism may not use every step.
Class: Genetic Information Processing > Replication and repair

[Genes]
- Sv326_0979: Single-stranded-DNA-specific exonuclease RecJ [K07462; EC 3.1.-.-]
- Sv326_0923: DNA polymerase sliding clamp [K04802]
